Organism: Metarhizium album ARSEF 1941. Proteins placed by automatic annotation (unreviewed entries).

Other members. Genes: MAM_03008 (A0A0B2X278)

Pathway: UMP biosynthesis via salvage pathway (pyrimidine metabolism) in Metarhizium album ARSEF 1941.
